EMBL GEMs Pseudovibrio hongkongensis UST20140214 015B: Threonine and Lysine Metabolism
Organism: Pseudovibrio hongkongensis UST20140214 015B
13 reactions and 16 genes.
The model file names no subsystems; reactions are grouped by the subsystem or pathway that their identifiers have in BiGG, VMH, KEGG or MetaCyc, so a group may be only a fragment of its pathway.

- L-Aspartate + ATP <=> 4-Phospho-L-aspartate + ADP in the cytosol. Aspartate kinase (EC 2.7.2.4), encoded by WP_068310505.1.
- L-Aspartate 4-semialdehyde + NADP+ + Phosphate <=> 4-Phospho-L-aspartate + H+ + NADPH in the cytosol. Aspartate-semialdehyde dehydrogenase (EC 1.2.1.11), encoded by WP_068313050.1.
- L-Allo-threonine + NADP+ <=> L-2-Amino-3-oxobutanoate + H+ + NADPH in the cytosol. L-allo-threonine dehydrogenase (EC 1.1.1.381), encoded by WP_068317046.1.
- L-Homoserine + NADP+ <=> L-Aspartate 4-semialdehyde + H+ + NADPH in the cytosol. Homoserine dehydrogenase (NADPH) (EC 1.1.1.3), encoded by WP_068316197.1.
- L-Aspartate 4-semialdehyde + Pyruvate => 2,3-Dihydrodipicolinate + H+ + 2 H2O in the cytosol. Dihydrodipicolinate synthase, encoded by WP_068311332.1 or WP_068315885.1.
- 2,3-Dihydrodipicolinate + H+ + NADPH => NADP+ + 2,3,4,5-Tetrahydrodipicolinate in the cytosol. Dihydrodipicolinate reductase (NADPH) (EC 1.3.1.26), encoded by WP_068311143.1.
- H2O + Succinyl-CoA + 2,3,4,5-Tetrahydrodipicolinate => CoA + N-Succinyl-2-L-amino-6-oxoheptanedioate in the cytosol. Tetrahydrodipicolinate succinylase (EC 2.3.1.117), encoded by WP_068311836.1.
- 2-Oxoglutarate + N-Succinyl-LL-2,6-diaminoheptanedioate <=> L-Glutamate + N-Succinyl-2-L-amino-6-oxoheptanedioate in the cytosol. Succinyldiaminopimelate transaminase (EC 2.6.1.17), encoded by WP_068310731.1 or WP_068317936.1.
- ATP + L-Homoserine => ADP + H+ + O-Phospho-L-homoserine in the cytosol. Homoserine kinase (EC 2.7.1.39), encoded by WP_068318544.1.
- H2O + O-Phospho-L-homoserine => Phosphate + L-Threonine in the cytosol. Threonine synthase (EC 4.2.3.1), encoded by WP_068318568.1.
- H2O + N-Succinyl-LL-2,6-diaminoheptanedioate => LL-2,6-Diaminoheptanedioate + Succinate in the cytosol. Succinyl-diaminopimelate desuccinylase (EC 3.5.1.18), encoded by WP_068311757.1 or WP_068312612.1.
- LL-2,6-Diaminoheptanedioate <=> Meso-2,6-Diaminoheptanedioate in the cytosol. Diaminopimelate epimerase (EC 5.1.1.7), encoded by WP_068311202.1.
- Meso-2,6-Diaminoheptanedioate + H+ => CO2 + L-Lysine in the cytosol. Diaminopimelate decarboxylase (EC 4.1.1.20), encoded by WP_068310770.1.